Organism: Biostraticola tofi. Proteins placed by automatic annotation (unreviewed entries).

Member: N-acetylmuramic acid 6-phosphate etherase (EC 4.2.1.126). Genes: murQ (EDC52_11334, A0A4R3YJ34)
  N-acetyl-D-muramate 6-phosphate + H2O = N-acetyl-D-glucosamine 6-phosphate + (R)-lactate [RHEA:26410]

Pathway: N-acetylmuramate degradation (amino-sugar metabolism) in Biostraticola tofi.
